Glutathione metabolism in Panacibacter ginsenosidivorans

Class: Sulfur metabolism. Proteins placed by automatic annotation (unreviewed entries).

Member: glutathione gamma-glutamate hydrolase (EC 3.4.19.13); gamma-glutamyltransferase (EC 2.3.2.2). Genes: ggt (FRZ67_14810, A0A5B8VBY2)
  glutathione + H2O = L-cysteinylglycine + L-glutamate [RHEA:28807]
  an N-terminal (5-L-glutamyl)-[peptide] + an alpha-amino acid = 5-L-glutamyl amino acid + an N-terminal L-alpha-aminoacyl-[peptide] [RHEA:23904]
  an S-substituted glutathione + H2O = an S-substituted L-cysteinylglycine + L-glutamate [RHEA:59468]
